Campylobacter fetus subsp. venerealis cfvi03/293
================================================

Carbohydrate-active enzymes of this genome, by CAZy family (locus or protein name [GenBank protein]).
Taxonomy ID: 1273266
Lineage: cellular organisms; Bacteria; Pseudomonadati; Campylobacterota; Epsilonproteobacteria; Campylobacterales; Campylobacteraceae; Campylobacter; Campylobacter fetus; Campylobacter fetus subsp. venerealis; Campylobacter fetus subsp. venerealis bv. intermedius
Glycoside Hydrolases (GH) in 9 proteins; GlycosylTransferases (GT) in 28 proteins; Carbohydrate Esterases (CE) in 1 proteins

GH3 (1): CFVI03293_0971 [AHE94282.1]
GH23 (3): CFVI03293_1188 (MltD) [AHE94492.1]; CFVI03293_0108 (SlT) [AHE93461.1]; CFVI03293_A0083 [AHE95208.1]
GH73 (1): CFVI03293_1825 [AHE95084.1]
GH108 (2): CFVI03293_1043 [AHE94351.1]; CFVI03293_A0103 [AHE95228.1]
GHnc (2): CFVI03293_1258 [AHE94560.1]; CFVI03293_B0018 [AHE95267.1]
GT2 (4): CFVI03293_1427 [AHE94715.1]; CFVI03293_0854 [AHE94168.1]; CFVI03293_1439 [AHE94727.1]; CFVI03293_1633 [AHE94910.1]
GT4 (12): CFVI03293_1636 [AHE94912.1]; CFVI03293_1640 [AHE94916.1]; CFVI03293_0487 [AHE93825.1]; CFVI03293_0492 [AHE93830.1]; CFVI03293_1420 (PglA) [AHE94708.1]; CFVI03293_1443 [AHE94731.1]; CFVI03293_0488 [AHE93826.1]; CFVI03293_1422 (PglJ) [AHE94710.1]; CFVI03293_1445 [AHE94733.1]; CFVI03293_1423 (PglH) [AHE94711.1]; CFVI03293_1424 [AHE94712.1]; CFVI03293_1448 [AHE94736.1]
GT9 (4): CFVI03293_1444 [AHE94732.1]; CFVI03293_1437 (WaaC) [AHE94725.1]; CFVI03293_1440 (WaaQ) [AHE94728.1]; CFVI03293_1449 (WaaF) [AHE94737.2]
GT19 (1): CFVI03293_0325 (LpxB) [AHE93670.1]
GT28 (1): CFVI03293_0904 (MurG) [AHE94216.1]
GT30 (1): CFVI03293_1000 (KdtA) [AHE94310.2]
GT51 (1): CFVI03293_0989 (PbpA) [AHE94299.1]
GT66 (1): CFVI03293_1421 (PglB) [AHE94709.1]
GT119 (2): CFVI03293_1218 (RodA) [AHE94522.1]; CFVI03293_0905 (FtsW) [AHE94217.1]
GTnc (1): CFVI03293_1446 [AHE94734.1]
CE11 (1): CFVI03293_1531 (LpxC) [AHE94812.1]